Type V secretion system in Nostoc punctiforme PCC 73102 ATCC 29133

Genome GCF_000020025.1 (Cyanobacteriota); 2 of 4 orthologous groups present.

- FhaC, Two-partner (type Vb) secretion system  protein, HlyB/FhaC/ShlB/HecB family (COG2831): NPUN_RS06210 (WP_012407964.1, 611 aa), NPUN_RS07680 (WP_012408222.1, 575 aa), NPUN_RS21105 (WP_234710961.1, 578 aa), NPUN_RS36140 (WP_012413307.1, 565 aa)
- TamB, Autotransporter translocation and assembly protein TamB (COG2911): NPUN_RS05055 (WP_012407745.1, 1799 aa), NPUN_RS30450 (WP_012412249.1, 1977 aa)
Not found in this genome: Hia (COG5295), EstA (COG5571)
